Protoheme biosynthesis in Sphingomonas aerophila

Class: Porphyrin-containing compound metabolism. Proteins placed by automatic annotation (unreviewed entries).

Sub-pathway: protoheme from protoporphyrin-IX
Step 1 of 1: protoporphyrin ferrochelatase (EC 4.98.1.1); coproporphyrin ferrochelatase (EC 4.99.1.9). Genes: hemH (FHS94_003181, A0A7W9EX99)
  heme b + 2 H(+) = protoporphyrin IX + Fe(2+) [RHEA:22584]
  Fe-coproporphyrin III + 2 H(+) = coproporphyrin III + Fe(2+) [RHEA:49572]
